One subsystem of EMBL GEMs Hathewaya proteolytica DSM 3090, a genome-scale metabolic model of Hathewaya proteolytica DSM 3090: 4 reactions and 3 genes.
The model file names no subsystems; reactions are grouped by the subsystem or pathway that their identifiers have in BiGG, VMH, KEGG or MetaCyc, so a group may be only a fragment of its pathway.

1. Oxoglutarate dehydrogenase (dihydrolipoamide S-succinyltransferase), EC 2.3.1.61
   Coenzyme A + S Succinyldihydrolipoamide => Succinyl-CoA + Dihydrolipoamide  (cytosol)

2. Succinyl-CoA synthetase (ADP-forming), EC 6.2.1.5
   ATP + Coenzyme A + Succinate <=> ADP + Phosphate + Succinyl-CoA  (cytosol)

3. Fumarase, EC 4.2.1.2
   Fumarate + H2O <=> L-Malate  (cytosol)
   Genes: WP_072903802.1 and WP_072903803.1

4. Malate dehydrogenase, EC 1.1.1.37
   L-Malate + Nicotinamide adenine dinucleotide <=> H+ + Nicotinamide adenine dinucleotide - reduced + Oxaloacetate  (cytosol)
   Genes: WP_072903813.1

Subsystem: Citric Acid Cycle